Valine, leucine and isoleucine biosynthesis - Streptococcus dysgalactiae subsp. equisimilis RE378
KEGG pathway sda00290
Organism: Streptococcus dysgalactiae subsp. equisimilis RE378 (Prokaryotes > Bacteria > Bacilli > Streptococcus)
The steps and any description are KEGG's general ones. This genome's genes are matched to them by orthology.
Class: Metabolism > Amino acid metabolism

## Reactions
* 3-Methyl-2-oxobutanoic acid => L-Valine. L-Valine + 2-Oxoglutarate <=> 3-Methyl-2-oxobutanoic acid + L-Glutamate (R01214, EC 2.6.1.42). Catalysed by branched-chain amino acid aminotransferase: bcaT (GGS_1065).
* (S)-3-Methyl-2-oxopentanoic acid => L-Isoleucine. L-Isoleucine + 2-Oxoglutarate <=> (S)-3-Methyl-2-oxopentanoic acid + L-Glutamate (R02199, EC 2.6.1.42). Catalysed by branched-chain amino acid aminotransferase: bcaT.
* 3-Methyl-2-oxobutanoic acid <=> L-Valine. L-Valine + Pyruvate <=> 3-Methyl-2-oxobutanoic acid + L-Alanine (R01215, EC 2.6.1.66). Catalysed by alanine-synthesizing transaminase: alaT (GGS_1663).
* L-Leucine <=> 4-Methyl-2-oxopentanoate. L-Leucine + 2-Oxoglutarate <=> 4-Methyl-2-oxopentanoate + L-Glutamate (R01090, EC 2.6.1.42). Catalysed by branched-chain amino acid aminotransferase: bcaT.

## Compounds on the reference map, across all species
Pyruvate; Acetyl-CoA; 2-Oxobutanoate; L-Leucine; 3-Methyl-2-oxobutanoic acid; L-Valine; L-Threonine; 4-Methyl-2-oxopentanoate; L-Isoleucine; (S)-3-Methyl-2-oxopentanoic acid; 2-Methylmaleate; alpha-Isopropylmalate; (R)-2-Methylmalate; 2-Isopropylmaleate; 3-Hydroxy-3-methyl-2-oxobutanoic acid; (2S)-2-Isopropyl-3-oxosuccinate; (R)-2,3-Dihydroxy-3-methylbutanoate; (2R,3S)-3-Isopropylmalate; (S)-2-Aceto-2-hydroxybutanoate; (R)-2,3-Dihydroxy-3-methylpentanoate; (S)-2-Acetolactate; D-erythro-3-Methylmalate; (R)-3-Hydroxy-3-methyl-2-oxopentanoate

## Related pathways
* Glycine, serine and threonine metabolism; Valine, leucine and isoleucine degradation; Pyruvate metabolism
